Lipoprotein biosynthesis (diacylglyceryl transfer) in Micromonospora kangleipakensis

Class: Protein modification. Proteins placed by automatic annotation (unreviewed entries).

Member: phosphatidylglycerol--prolipoprotein diacylglyceryl transferase (EC 2.5.1.145). Genes: lgt (EV384_5870, A0A4Q8BI20)
  L-cysteinyl-[prolipoprotein] + a 1,2-diacyl-sn-glycero-3-phospho-(1'-sn-glycerol) = an S-1,2-diacyl-sn-glyceryl-L-cysteinyl-[prolipoprotein] + sn-glycerol 1-phosphate + H(+) [RHEA:56712]
